Siroheme biosynthesis in Hymenobacter sedentarius

Class: Porphyrin-containing compound metabolism. Proteins placed by automatic annotation (unreviewed entries).

Sub-pathway: sirohydrochlorin from precorrin-2
Step 1 of 1: precorrin-2 dehydrogenase (EC 1.3.1.76). Genes: AUC43_05760 (A0A0U4AMA8)
  precorrin-2 + NAD(+) = sirohydrochlorin + NADH + 2 H(+) [RHEA:15613]
